Organism: Vreelandella andesensis. Proteins placed by automatic annotation (unreviewed entries).

Member: glycine hydroxymethyltransferase (EC 2.1.2.1). Genes: glyA (ELY33_14275, A0A3S0WFT5)
  (6R)-5,10-methylene-5,6,7,8-tetrahydrofolate + glycine + H2O = (6S)-5,6,7,8-tetrahydrofolate + L-serine [RHEA:15481]
Member: methylenetetrahydrofolate reductase (NADH) (EC 1.5.1.54); methylenetetrahydrofolate reductase [NAD(P)H] (EC 1.5.1.20). Genes: metF (ELY33_08140, A0A433KMC8), ELY33_07425 (A0A433KPF1)
  (6S)-5-methyl-5,6,7,8-tetrahydrofolate + NAD(+) = (6R)-5,10-methylene-5,6,7,8-tetrahydrofolate + NADH + H(+) [RHEA:19821]
Member: methylenetetrahydrofolate dehydrogenase (NADP(+)) (EC 1.5.1.5); methenyltetrahydrofolate cyclohydrolase (EC 3.5.4.9). Genes: folD (ELY33_15385, A0A3S0XQ93)
  (6R)-5,10-methylene-5,6,7,8-tetrahydrofolate + NADP(+) = (6R)-5,10-methenyltetrahydrofolate + NADPH [RHEA:22812]
  (6R)-5,10-methenyltetrahydrofolate + H2O = (6R)-10-formyltetrahydrofolate + H(+) [RHEA:23700]
Member: methenyltetrahydrofolate cyclohydrolase (EC 3.5.4.9); methylenetetrahydrofolate dehydrogenase (NADP(+)) (EC 1.5.1.5). Genes: folD (ELY33_07415, A0A3S0YJ57)
  (6R)-5,10-methenyltetrahydrofolate + H2O = (6R)-10-formyltetrahydrofolate + H(+) [RHEA:23700]
  (6R)-5,10-methylene-5,6,7,8-tetrahydrofolate + NADP(+) = (6R)-5,10-methenyltetrahydrofolate + NADPH [RHEA:22812]

Pathway: tetrahydrofolate interconversion (one-carbon metabolism) in Vreelandella andesensis.
